A KEGG organism pathway
Organism: Mandrillus leucophaeus (drill) (Eukaryotes > Animals > Mammals > Primates)
The steps and any description are KEGG's general ones. This genome's genes are matched to them by orthology.

Interactions and regulation (reference wiring, genes placed by orthology)
* Key: -> activation, -| inhibition, => induced expression, =| repressed expression, --- binding, -+- dissociation, ..> indirect effect, -/- lost interaction, ... state change.
* APAF1 -> CASP9
* CASP9 -> CASP3/105552669 [CASP3]
* CASP1/105534146 [CASP1]/105534152 [CASP1] -> BID
* TARDBP -| NDUFV1 group (NDUFV1, NDUFV2, NDUFV3, NDUFA1, NDUFA2, NDUFA3, COXFA4L2, COXFA4, NDUFA5, NDUFA6, NDUFA7, NDUFA8, NDUFA9, NDUFA10, NDUFAB1, NDUFA11, NDUFA12, NDUFA13, NDUFB1, NDUFB2, NDUFB3, NDUFB4, NDUFB5, NDUFB6, NDUFB7, NDUFB8, NDUFB9, NDUFB10, NDUFB11, NDUFS1, NDUFS2, NDUFS3, NDUFS4, NDUFS6, NDUFS7, NDUFS8, NDUFC1, 105552516 [NDUFA3], 105553667 [NDUFA4], 105539723 [NDUFA5], 105531888 [NDUFAB1], 105533683 [NDUFB8], 105537917 [NDUFS5], 105546505 [NDUFC2])
* BCL2L1 -/- 105533249 [CYC] group (105533249 [CYC], 105553485 [CYC], 105553918 [CYC], 105549520 [CYC])
* 105533249 [CYC] group -> CASP9
* BAX -> 105533249 [CYC] group (indirect effect)
* BAD -> 105533249 [CYC] group (indirect effect)
* BCL2 --- SOD1/105537633 [SOD1]
* SOD1/105537633 [SOD1] -> Superoxide/Hydrogen peroxide/Peroxynitrite
* SOD1/105537633 [SOD1] -| BCL2; TOMM40/TOMM40L; VDAC1
* SOD1/105537633 [SOD1] -| SDHA group (SDHA, SDHB, SDHC, SDHD, 105537465 [SDHA], 105540160 [SDHB], 105548772 [SDHC], 105529588 [SDHC], 105550790 [SDHC], 105551506 [SDHD]); COX7A2L group (COX7A2L, 105539498 [COX4], 105533155 [COX4], 105528615 [COX4], 105553641 [COX5A], 105554110 [COX5A], 105531657 [COX5B], 105543464 [COX5B], 105541474 [COX6A], 105527930 [COX6A], 105551631 [COX6B], 105543089 [COX6B], 105529563 [COX6C], 105528871 [COX7A], 105543058 [COX7A], 105537923 [COX7A], 105530782 [COX7B], 105538264 [COX7B], 105550036 [COX7C], 105547937 [COX8], 105549087 [COX8]) (indirect effect)
* Superoxide/Hydrogen peroxide/Peroxynitrite -| SLC1A2
* BCL2 -/- 105533249 [CYC] group
* ALS2 --- RAC1/105546567 [RAC1]
* ALS2 -/- RAB5A
* NOS2 -> Nitric oxide
* PINK1 -> PRKN
* the complex of TBK1 + TANK -> SMCR8 (phosphorylation)
* the complex of TBK1 + TANK -/- OPTN; SQSTM1
* SQSTM1 -/- MAP1LC3B/MAP1LC3C/MAP1LC3A
* OPTN -/- MAP1LC3B/MAP1LC3C/MAP1LC3A
* MTOR -| the complex of ULK1/ULK2 + ATG13 + RB1CC1 + ATG101 (phosphorylation)
* the complex of C9orf72 + WDR41 + SMCR8 -> RAB8A/RAB39B
* RAB1A -/- C9orf72
* C9orf72 -/- the complex of ULK1/ULK2 + ATG13 + RB1CC1 + ATG101
* AMBRA1 -> the complex of BECN1/BECN2 + PIK3R4 + NRBF2 + PIK3C3 + ATG14 (phosphorylation)
* the complex of BECN1/BECN2 + PIK3R4 + NRBF2 + PIK3C3 + ATG14 -> 1-Phosphatidyl-1D-myo-inositol 3-phosphate
* 1-Phosphatidyl-1D-myo-inositol 3-phosphate -> WIPI2/WIPI1
* ATG2B/ATG2A --- WIPI2/WIPI1
* SOD1/105537633 [SOD1] -| the complex of PSMA6 group (PSMA6, PSMA2, PSMA4, PSMA8, PSMA7, PSMA5, PSMA1, PSMA3, PSMB6, PSMB7, PSMB3, PSMB2, PSMB5, PSMB1, PSMB4) + PSMC2 group (PSMC2, PSMC1, PSMC4, PSMC6, PSMC3, PSMC5, PSMD2, PSMD1, PSMD3, PSMD9, PSMD12, PSMD11, PSMD6, PSMD7, PSMD13, PSMD4, PSMD14, PSMD8, ADRM1, SEM1) (phosphorylation)
* SOD1/105537633 [SOD1] -/- PPP3CB group (PPP3CB, PPP3CA, PPP3CC, PPP3R2)
* SOD1/105537633 [SOD1] -| DERL1
* PPP3CB group -/- TARDBP
* TARDBP -| the complex of PSMA6 group + PSMC2 group (indirect effect)
* the complex of ULK1/ULK2 + ATG13 + ATG101 -> the complex of BECN1/BECN2 + PIK3R4 + NRBF2 + PIK3C3 + ATG14 (phosphorylation)
* NCBP1 --- RNA
* NXF1 group (NXF1, NXF3, 105535476 [NXF], 105530281 [NXF]) --- RNA
* ALYREF --- RNA
* NXT1/NXT2 --- RNA
* SRSF3/SRSF7 --- RNA
* the complex of PRKN + HDAC6 -> TARDBP (ubiquitination)
* TARDBP -/- RNA
* FUS -/- RNA
* ATXN2/ATXN2L -/- RNA
* HNRNPA1L2 group (HNRNPA1L2, HNRNPA1, HNRNPA2B1, 105533523 [HNRNPA1_3], 105533791 [HNRNPA1_3], 105534955 [HNRNPA1_3], 105554897 [HNRNPA1_3], 105548249 [HNRNPA1_3], 105549235 [HNRNPA1_3], 105537516 [HNRNPA1_3]) -/- RNA
* L-Glutamate -> GRIA1 group (GRIA1, GRIA2, GRIN1, GRIN2A, GRIN2B, GRIN2C, GRIN2D)
* SOD1/105537633 [SOD1] -| HSPA5 (phosphorylation)
* HSPA5 -| ATF6; ERN1; EIF2AK3 (phosphorylation)
* ERN1 -> XBP1; TRAF2
* TRAF2 -> MAP3K5; CASP4
* ATF6 => DDIT3
* EIF2AK3 -> EIF2S1
* EIF2S1 -> ATF4
* ATF4 => DDIT3
* CHCHD10 -/- TARDBP
* 105548395 [VAPB] -| ATF6 (phosphorylation)
* TNF -> TNFRSF1A/TNFRSF1B
* TNFRSF1A/TNFRSF1B -> DAXX
* DAXX -> MAP3K5
* MAP3K5 -> MAP2K3; MAP2K6 (phosphorylation)
* MAP2K6 -> MAPK11 group (MAPK11, MAPK12, MAPK14, MAPK13) (phosphorylation)
* MAPK11 group phosphorylates NEFL, NEFM and NEFH
* NEFH -| KIF5A group (KIF5A, KIF5C, KIF5B, KLC3, KLC4, KLC2, 105547973 [KLC])
* NEFM -| KIF5A group
* NEFL -| KIF5A group
* MAP2K3 -> MAPK11 group (phosphorylation)
* NOS1 -> Nitric oxide
* NRG1 group (NRG1, NRG2, NRG3, NRG4) -/- ERBB4
* Copper -> SOD1/105537633 [SOD1]
* SOD1/105537633 [SOD1] -> Hydrogen peroxide
* GPX2 group (GPX2, GPX8, GPX1, GPX6, GPX5, GPX7, GPX3) -> H2O
* CAT -> H2O
* SOD1/105537633 [SOD1] -> Hydroxyl radical
* Hydroxyl radical -| NEFL; NEFM; NEFH
* SOD1/105537633 [SOD1] -| NEFL
* PRPH --- NEFL; NEFM; NEFH
* SOD1/105537633 [SOD1] -| the complex of HAP1 + DCTN1 group (DCTN1, DCTN2, DCTN3, DCTN4, DCTN5, DCTN6, ACTR1B, ACTR1A, ACTR10) + DNAH10 group (DNAH10, DNAH7, DNAH12, DNAH11, DNAH6, DNAH9, DNAH17, DNAH3, DNAH5, DNAH1, DNAH2, DNAH8, DNALI1, DNAI1, DNAI2, DNAL1, DNAL4)

Genes
* TP53 (105549866): cellular tumor antigen p53 isoform X1 [K04451]
* 105534146: caspase-1-like [K01370; EC 3.4.22.36]
* CASP1 (105534147): caspase-1 isoform X1 [K01370; EC 3.4.22.36]
* 105534152: LOW QUALITY PROTEIN: caspase-1-like [K01370; EC 3.4.22.36]
* BID (105542917): BH3-interacting domain death agonist isoform X1 [K04726]
* BCL2 (105535165): apoptosis regulator Bcl-2 isoform X1 [K02161]
* BCL2L1 (105539496): bcl-2-like protein 1 isoform X1 [K04570]
* BAX (105539167): apoptosis regulator BAX isoform X1 [K02159]
* BAD (105549098): bcl2-associated agonist of cell death [K02158]
* APAF1 (105548296): apoptotic protease-activating factor 1 isoform X1 [K02084]
* 105533249: cytochrome c-like [K08738]
* 105553485: cytochrome c [K08738]
* 105553918: cytochrome c-like [K08738]
* 105549520: cytochrome c-like [K08738]
* CASP9 (105549432): caspase-9 isoform X1 [K04399; EC 3.4.22.62]
* 105552669: caspase 3 [K02187; EC 3.4.22.56]
* CASP3 (105553959): caspase-3 [K02187; EC 3.4.22.56]
* SOD1 (105545988): superoxide dismutase [Cu-Zn] [K04565; EC 1.15.1.1]
* 105537633: LOW QUALITY PROTEIN: superoxide dismutase [Cu-Zn]-like [K04565; EC 1.15.1.1]
* NDUFV1 (105544481): NADH dehydrogenase [ubiquinone] flavoprotein 1, mitochondrial isoform X1 [K03942; EC 7.1.1.2]
* NDUFV2 (105542372): NADH dehydrogenase [ubiquinone] flavoprotein 2, mitochondrial isoform X1 [K03943; EC 7.1.1.2]
* NDUFV3 (105555594): NADH dehydrogenase [ubiquinone] flavoprotein 3, mitochondrial [K03944]
* NDUFA1 (105537526): NADH dehydrogenase [ubiquinone] 1 alpha subcomplex subunit 1 [K03945]
* NDUFA2 (105528352): NADH dehydrogenase [ubiquinone] 1 alpha subcomplex subunit 2 isoform X1 [K03946]
* NDUFA3 (105539213): NADH dehydrogenase [ubiquinone] 1 alpha subcomplex subunit 3 [K03947]
* 105552516: NADH dehydrogenase [ubiquinone] 1 alpha subcomplex subunit 3 [K03947]
* COXFA4L2 (105545563): NADH dehydrogenase [ubiquinone] 1 alpha subcomplex subunit 4-like 2 [K03948]
* 105553667: cytochrome c oxidase subunit NDUFA4 [K03948]
* COXFA4 (105547320): cytochrome c oxidase subunit NDUFA4 [K03948]
* 105539723: NADH dehydrogenase [ubiquinone] 1 alpha subcomplex subunit 5-like isoform X1 [K03949]
* NDUFA5 (105550883): NADH dehydrogenase [ubiquinone] 1 alpha subcomplex subunit 5 isoform X1 [K03949]
* NDUFA6 (105538803): NADH dehydrogenase [ubiquinone] 1 alpha subcomplex subunit 6 [K03950]
* NDUFA7 (105529172): NADH dehydrogenase [ubiquinone] 1 alpha subcomplex subunit 7 [K03951]
* NDUFA8 (105546320): NADH dehydrogenase [ubiquinone] 1 alpha subcomplex subunit 8 isoform X1 [K03952]
* NDUFA9 (105551123): NADH dehydrogenase [ubiquinone] 1 alpha subcomplex subunit 9, mitochondrial [K03953]
* NDUFA10 (105531588): NADH dehydrogenase [ubiquinone] 1 alpha subcomplex subunit 10, mitochondrial [K03954]
* 105531888: acyl carrier protein, mitochondrial [K03955]
* NDUFAB1 (105545140): acyl carrier protein, mitochondrial [K03955]
* NDUFA11 (105530057): NADH dehydrogenase [ubiquinone] 1 alpha subcomplex subunit 11 [K03956]
* NDUFA12 (105546990): NADH dehydrogenase [ubiquinone] 1 alpha subcomplex subunit 12 isoform X1 [K11352]
* NDUFA13 (105547363): LOW QUALITY PROTEIN: NADH dehydrogenase [ubiquinone] 1 alpha subcomplex subunit 13 [K11353]
* NDUFB1 (105547955): LOW QUALITY PROTEIN: NADH dehydrogenase [ubiquinone] 1 beta subcomplex subunit 1 [K03957]
* NDUFB2 (105550513): NADH dehydrogenase [ubiquinone] 1 beta subcomplex subunit 2, mitochondrial isoform X1 [K03958]
* NDUFB3 (105535428): NADH dehydrogenase [ubiquinone] 1 beta subcomplex subunit 3 [K03959]
* NDUFB4 (105533216): NADH dehydrogenase [ubiquinone] 1 beta subcomplex subunit 4 [K03960]
* NDUFB5 (105539929): NADH dehydrogenase [ubiquinone] 1 beta subcomplex subunit 5, mitochondrial isoform X1 [K03961]
* NDUFB6 (105539631): NADH dehydrogenase [ubiquinone] 1 beta subcomplex subunit 6 isoform X1 [K03962]
* NDUFB7 (105540981): NADH dehydrogenase [ubiquinone] 1 beta subcomplex subunit 7 [K03963]
* 105533683: NADH dehydrogenase [ubiquinone] 1 beta subcomplex subunit 8, mitochondrial-like [K03964]
* NDUFB8 (105537752): NADH dehydrogenase [ubiquinone] 1 beta subcomplex subunit 8, mitochondrial isoform X1 [K03964]
* NDUFB9 (105554617): NADH dehydrogenase [ubiquinone] 1 beta subcomplex subunit 9 isoform X1 [K03965]
* NDUFB10 (105529740): NADH dehydrogenase [ubiquinone] 1 beta subcomplex subunit 10 [K03966]
* NDUFB11 (105541684): NADH dehydrogenase [ubiquinone] 1 beta subcomplex subunit 11, mitochondrial isoform X1 [K11351]
* NDUFS1 (105549398): LOW QUALITY PROTEIN: NADH-ubiquinone oxidoreductase 75 kDa subunit, mitochondrial [K03934; EC 7.1.1.2]
* NDUFS2 (105536733): NADH dehydrogenase [ubiquinone] iron-sulfur protein 2, mitochondrial isoform X1 [K03935; EC 7.1.1.2]
* NDUFS3 (105554828): NADH dehydrogenase [ubiquinone] iron-sulfur protein 3, mitochondrial [K03936; EC 7.1.1.2]
* NDUFS4 (105553460): NADH dehydrogenase [ubiquinone] iron-sulfur protein 4, mitochondrial [K03937]
* 105537917: LOW QUALITY PROTEIN: NADH dehydrogenase [ubiquinone] iron-sulfur protein 5-like [K03938]
* NDUFS6 (105531487): NADH dehydrogenase [ubiquinone] iron-sulfur protein 6, mitochondrial [K03939]
* NDUFS7 (105551946): NADH dehydrogenase [ubiquinone] iron-sulfur protein 7, mitochondrial isoform X1 [K03940; EC 7.1.1.2]
* NDUFS8 (105544487): NADH dehydrogenase [ubiquinone] iron-sulfur protein 8, mitochondrial isoform X1 [K03941; EC 7.1.1.2]
* NDUFC1 (105543644): NADH dehydrogenase [ubiquinone] 1 subunit C1, mitochondrial [K03967]
* 105546505: NADH dehydrogenase [ubiquinone] 1 subunit C2 isoform X1 [K03968]
* SDHA (105528135): succinate dehydrogenase [ubiquinone] flavoprotein subunit, mitochondrial [K00234; EC 1.3.5.1]
* 105537465: succinate dehydrogenase [ubiquinone] flavoprotein subunit, mitochondrial isoform X1 [K00234; EC 1.3.5.1]
* SDHB (105552727): succinate dehydrogenase [ubiquinone] iron-sulfur subunit, mitochondrial [K00235; EC 1.3.5.1]
* 105540160: succinate dehydrogenase [ubiquinone] iron-sulfur subunit, mitochondrial-like isoform X1 [K00235; EC 1.3.5.1]
* 105548772: LOW QUALITY PROTEIN: succinate dehydrogenase cytochrome b560 subunit, mitochondrial-like [K00236]
* SDHC (105536578): succinate dehydrogenase cytochrome b560 subunit, mitochondrial isoform X1 [K00236]
* 105529588: succinate dehydrogenase cytochrome b560 subunit, mitochondrial-like isoform X1 [K00236]
* 105550790: succinate dehydrogenase cytochrome b560 subunit, mitochondrial-like isoform X1 [K00236]
* 105551506: LOW QUALITY PROTEIN: succinate dehydrogenase [ubiquinone] cytochrome b small subunit, mitochondrial-like [K00237]
* SDHD (105537410): succinate dehydrogenase [ubiquinone] cytochrome b small subunit, mitochondrial [K00237]
* 105550366: cytochrome b-c1 complex subunit Rieske, mitochondrial [K00411; EC 7.1.1.8]
* 105536314: cytochrome c1, heme protein, mitochondrial isoform X1 [K00413]
* 105540380: cytochrome b-c1 complex subunit 1, mitochondrial [K00414]
* 105545124: cytochrome b-c1 complex subunit 2, mitochondrial [K00415]
* 105531777: cytochrome b-c1 complex subunit 6, mitochondrial [K00416]
* 105532363: cytochrome b-c1 complex subunit 6, mitochondrial [K00416]
* 105538730: cytochrome b-c1 complex subunit 7 isoform X1 [K00417]
* 105531338: cytochrome b-c1 complex subunit 8 [K00418]
* 105550714: cytochrome b-c1 complex subunit 9 [K00419]
* 105551955: cytochrome b-c1 complex subunit 10 [K00420]
* 105539498: cytochrome c oxidase subunit 4 isoform 2, mitochondrial [K02263]
* 105533155: uncharacterized protein LOC105533155 isoform X1 [K02263]
* 105528615: cytochrome c oxidase subunit 4 isoform 1, mitochondrial-like [K02263]
* 105553641: LOW QUALITY PROTEIN: cytochrome c oxidase subunit 5A, mitochondrial-like [K02264]
* 105554110: cytochrome c oxidase subunit 5A, mitochondrial [K02264]
* 105531657: cytochrome c oxidase subunit 5B, mitochondrial [K02265]
* 105543464: cytochrome c oxidase subunit 5B, mitochondrial [K02265]
* 105541474: cytochrome c oxidase subunit 6A2, mitochondrial isoform X1 [K02266]
* 105527930: cytochrome c oxidase subunit 6A1, mitochondrial [K02266]
* 105551631: cytochrome c oxidase subunit 6B2 [K02267]
* 105543089: cytochrome c oxidase subunit 6B1 isoform X1 [K02267]
* 105529563: cytochrome c oxidase subunit 6C [K02268]
* 105528871: cytochrome c oxidase subunit 7A2, mitochondrial [K02270]
* 105543058: cytochrome c oxidase subunit 7A1, mitochondrial [K02270]
* 105537923: cytochrome c oxidase subunit 7A2, mitochondrial [K02270]
* COX7A2L (105538345): cytochrome c oxidase subunit 7A-related protein, mitochondrial [K02270]
* 105530782: cytochrome c oxidase subunit 7B, mitochondrial isoform X1 [K02271]
* 105538264: cytochrome c oxidase subunit 7B2, mitochondrial [K02271]
* 105550036: cytochrome c oxidase subunit 7C, mitochondrial [K02272]
* 105547937: cytochrome c oxidase subunit 8C, mitochondrial [K02273]
* 105549087: cytochrome c oxidase subunit 8A, mitochondrial [K02273]
* 105532785: LOW QUALITY PROTEIN: ATP synthase subunit alpha, mitochondrial-like [K02132]
* ATP5F1A (105538285): ATP synthase subunit alpha, mitochondrial [K02132]
* ATP5F1B (105545548): ATP synthase subunit beta, mitochondrial [K02133; EC 7.1.2.2]
* ATP5F1C (105535712): ATP synthase subunit gamma, mitochondrial isoform X1 [K02136]
* ATP5F1D (105551985): ATP synthase subunit delta, mitochondrial [K02134]
* ATP5F1E (105548343): ATP synthase subunit epsilon, mitochondrial [K02135]
* ATP5PB (105554307): ATP synthase F(0) complex subunit B1, mitochondrial [K02127]
* ATP5MC1 (105553294): ATP synthase F(0) complex subunit C1, mitochondrial isoform X1 [K02128]
* ATP5MC3 (105548040): ATP synthase F(0) complex subunit C3, mitochondrial isoform X1 [K02128]
* ATP5MC2 (105548527): ATP synthase F(0) complex subunit C2, mitochondrial isoform X1 [K02128]
* 105549301: ATP synthase F(0) complex subunit C2, mitochondrial [K02128]
* 105531850: ATP synthase subunit d, mitochondrial [K02138]
* ATP5PD (105536822): ATP synthase subunit d, mitochondrial isoform X1 [K02138]
* 105533182: ATP synthase subunit O, mitochondrial [K02137]
* ATP5PO (105553154): ATP synthase subunit O, mitochondrial isoform X1 [K02137]
* ATP5PF (105545476): ATP synthase-coupling factor 6, mitochondrial isoform X1 [K02131]
* 105544969: ATP synthase-coupling factor 6, mitochondrial-like [K02131]
* VDAC1 (105531327): voltage-dependent anion-selective channel protein 1 isoform X1 [K05862]
* TOMM40 (105535839): mitochondrial import receptor subunit TOM40 homolog [K11518]
* TOMM40L (105536633): mitochondrial import receptor subunit TOM40B isoform X1 [K11518]
* MCU (105547485): calcium uniporter protein, mitochondrial [K20858]
* PINK1 (105532247): serine/threonine-protein kinase PINK1, mitochondrial [K05688; EC 2.7.11.1]
* PRKN (105553540): E3 ubiquitin-protein ligase parkin [K04556; EC 2.3.2.31]
* OPTN (105530551): optineurin [K19946]
* SQSTM1 (105537279): sequestosome-1 [K14381]
* MAP1LC3B (105533812): microtubule-associated proteins 1A/1B light chain 3B [K10435]
* MAP1LC3C (105546751): microtubule-associated proteins 1A/1B light chain 3C [K10435]
* MAP1LC3A (105533867): microtubule-associated proteins 1A/1B light chain 3A [K10435]
* TBK1 (105534224): serine/threonine-protein kinase TBK1 [K05410; EC 2.7.11.10]
* TANK (105547719): TRAF family member-associated NF-kappa-B activator isoform X1 [K12650]
* WDR41 (105551118): WD repeat-containing protein 41 isoform X1 [K23610]
* SMCR8 (105536018): smith-Magenis syndrome chromosomal region candidate gene 8 protein [K23611]
* C9orf72 (105549732): protein C9orf72 homolog [K23609]
* RAB8A (105540105): ras-related protein Rab-8A isoform X1 [K07901]
* RAB39B (105533487): ras-related protein Rab-39B [K07925]
* RAB1A (105543537): ras-related protein Rab-1A isoform X1 [K07874]
* MTOR (105551388): serine/threonine-protein kinase mTOR [K07203; EC 2.7.11.1]
* ULK1 (105541289): serine/threonine-protein kinase ULK1 [K21357; EC 2.7.11.1]
* ULK2 (105552558): serine/threonine-protein kinase ULK2 [K08269; EC 2.7.11.1]
* ATG101 (105555380): autophagy-related protein 101 [K19730]
* ATG13 (105554803): autophagy-related protein 13 isoform X1 [K08331]
* RB1CC1 (105549822): RB1-inducible coiled-coil protein 1 [K17589]
* AMBRA1 (105554801): activating molecule in BECN1-regulated autophagy protein 1 [K17985]
* BECN1 (105552939): beclin-1 [K08334]
* BECN2 (105546749): beclin-2 [K08334]
* PIK3R4 (105538161): phosphoinositide 3-kinase regulatory subunit 4 [K08333; EC 2.7.11.1]
* ATG14 (105553640): beclin 1-associated autophagy-related key regulator [K17889]
* NRBF2 (105527848): nuclear receptor-binding factor 2 isoform X1 [K21246]
* PIK3C3 (105528857): phosphatidylinositol 3-kinase catalytic subunit type 3 isoform X1 [K00914; EC 2.7.1.137]
* ATG2B (105547898): autophagy-related protein 2 homolog B [K17906]
* ATG2A (105549118): autophagy-related protein 2 homolog A [K17906]
* WIPI2 (105551090): WD repeat domain phosphoinositide-interacting protein 2 isoform X1 [K17908]
* WIPI1 (105533512): WD repeat domain phosphoinositide-interacting protein 1 isoform X1 [K17908]
* ALS2 (105535413): alsin isoform X1 [K04575]
* RAB5A (105530773): ras-related protein Rab-5A isoform X1 [K07887]
* RAC1 (105551438): ras-related C3 botulinum toxin substrate 1 [K04392]
* 105546567: ras-related protein Rac1-like [K04392]
* CHMP2B (105537161): charged multivesicular body protein 2b isoform X1 [K12192]
* FIG4 (105536565): polyphosphoinositide phosphatase [K22913; EC 3.1.3.-]
* SPG11 (105548181): spatacsin [K19026]
* PPP3CB (105547498): serine/threonine-protein phosphatase 2B catalytic subunit beta isoform isoform X1 [K04348; EC 3.1.3.16]
* PPP3CA (105529928): serine/threonine-protein phosphatase 2B catalytic subunit alpha isoform isoform X1 [K04348; EC 3.1.3.16]
* PPP3CC (105531014): serine/threonine-protein phosphatase 2B catalytic subunit gamma isoform isoform X1 [K04348; EC 3.1.3.16]
* PPP3R2 (105546762): calcineurin subunit B type 2 [K06268]
* UBQLN3 (105533495): ubiquilin-3 [K04523]
* UBQLN2 (105534419): ubiquilin-2 isoform X1 [K04523]
* UBQLN1 (105541641): ubiquilin-1 isoform X1 [K04523]
* UBQLN4 (105548632): ubiquilin-4 isoform X1 [K04523]
* VCP (105539693): transitional endoplasmic reticulum ATPase [K13525]
* DERL1 (105534306): derlin-1 isoform X1 [K11519]
* PSMA6 (105550159): proteasome subunit alpha type-6 isoform X1 [K02730; EC 3.4.25.1]
* PSMA2 (105550244): proteasome subunit alpha type-2 [K02726; EC 3.4.25.1]
* PSMA4 (105541609): proteasome subunit alpha type-4 isoform X1 [K02728; EC 3.4.25.1]
* PSMA8 (105545221): proteasome subunit alpha type-7-like isoform X1 [K02731; EC 3.4.25.1]
* PSMA7 (105548402): proteasome subunit alpha type-7 [K02731; EC 3.4.25.1]
* PSMA5 (105530954): proteasome subunit alpha type-5 isoform X1 [K02729; EC 3.4.25.1]
* PSMA1 (105553483): proteasome subunit alpha type-1 isoform X1 [K02725; EC 3.4.25.1]
* PSMA3 (105546399): proteasome subunit alpha type-3 isoform X1 [K02727; EC 3.4.25.1]
* PSMB6 (105539966): proteasome subunit beta type-6 isoform X1 [K02738; EC 3.4.25.1]
* PSMB7 (105545655): proteasome subunit beta type-7 [K02739; EC 3.4.25.1]
* PSMB3 (105542985): proteasome subunit beta type-3 [K02735; EC 3.4.25.1]
* PSMB2 (105550661): proteasome subunit beta type-2 isoform X1 [K02734; EC 3.4.25.1]
* PSMB5 (105547177): proteasome subunit beta type-5 isoform X1 [K02737; EC 3.4.25.1]
* PSMB1 (105542029): proteasome subunit beta type-1 isoform X1 [K02732; EC 3.4.25.1]
* PSMB4 (105534724): proteasome subunit beta type-4 isoform X1 [K02736; EC 3.4.25.1]
* PSMC2 (105543319): 26S protease regulatory subunit 7 [K03061]
* PSMC1 (105535289): 26S protease regulatory subunit 4 isoform X1 [K03062]
* PSMC4 (105542428): 26S protease regulatory subunit 6B isoform X1 [K03063]
* PSMC6 (105553601): 26S protease regulatory subunit 10B [K03064]
* PSMC3 (105554823): 26S protease regulatory subunit 6A isoform X1 [K03065]
* PSMC5 (105551722): 26S protease regulatory subunit 8 isoform X1 [K03066]
* PSMD2 (105541024): 26S proteasome non-ATPase regulatory subunit 2 [K03028]
* PSMD1 (105552414): 26S proteasome non-ATPase regulatory subunit 1 isoform X1 [K03032]
* PSMD3 (105553052): 26S proteasome non-ATPase regulatory subunit 3 [K03033]
* PSMD9 (105527964): 26S proteasome non-ATPase regulatory subunit 9 isoform X1 [K06693]
* PSMD12 (105553193): 26S proteasome non-ATPase regulatory subunit 12 isoform X1 [K03035]
* PSMD11 (105548703): 26S proteasome non-ATPase regulatory subunit 11 [K03036]
* PSMD6 (105539886): LOW QUALITY PROTEIN: 26S proteasome non-ATPase regulatory subunit 6 [K03037]
* PSMD7 (105537186): 26S proteasome non-ATPase regulatory subunit 7 [K03038]
* PSMD13 (105530811): 26S proteasome non-ATPase regulatory subunit 13 [K03039]
* PSMD4 (105534732): 26S proteasome non-ATPase regulatory subunit 4 [K03029]
* PSMD14 (105547714): 26S proteasome non-ATPase regulatory subunit 14 [K03030]
* PSMD8 (105534582): 26S proteasome non-ATPase regulatory subunit 8 isoform X1 [K03031]
* ADRM1 (105548358): proteasomal ubiquitin receptor ADRM1 isoform X1 [K06691]
* SEM1 (105535576): 26S proteasome complex subunit DSS1 isoform X1 [K10881]
* HDAC6 (105547721): histone deacetylase 6 isoform X1 [K11407; EC 3.5.1.98]
* TARDBP (105551393): TAR DNA-binding protein 43 [K23600]
* FUS (105541469): RNA-binding protein FUS isoform X1 [K13098]
* HNRNPA1L2 (105545735): LOW QUALITY PROTEIN: heterogeneous nuclear ribonucleoprotein A1-like 2 [K12741]
* 105533523: heterogeneous nuclear ribonucleoprotein A3 isoform X1 [K12741]
* 105533791: heterogeneous nuclear ribonucleoprotein A1-like [K12741]
* 105534955: heterogeneous nuclear ribonucleoprotein A1-like [K12741]
* 105554897: LOW QUALITY PROTEIN: heterogeneous nuclear ribonucleoprotein A1-like [K12741]
* 105548249: heterogeneous nuclear ribonucleoprotein A1-like isoform X1 [K12741]
* HNRNPA1 (105548549): heterogeneous nuclear ribonucleoprotein A1 [K12741]
* 105549235: heterogeneous nuclear ribonucleoprotein A1-like [K12741]
* 105537516: heterogeneous nuclear ribonucleoprotein A1-like [K12741]
* HNRNPA2B1 (105533746): heterogeneous nuclear ribonucleoproteins A2/B1 isoform X1 [K13158]
* ATXN2 (105552267): ataxin-2 [K23625]
* ATXN2L (105541385): ataxin-2-like protein [K23625]
* MATR3 (105551830): matrin-3 isoform X1 [K13213]
* ANG (105536732): angiogenin [K16631; EC 3.1.27.-]
* NCBP1 (105549279): nuclear cap-binding protein subunit 1 [K12882]
* ALYREF (105531114): THO complex subunit 4 [K12881]
* SRSF3 (105544230): serine/arginine-rich splicing factor 3 isoform X1 [K12892]
* SRSF7 (105551902): serine/arginine-rich splicing factor 7 isoform X1 [K12896]
* 105535476: nuclear RNA export factor 2-like [K14284]
* NXF1 (105549057): nuclear RNA export factor 1 isoform X1 [K14284]
* NXF3 (105530262): nuclear RNA export factor 3 isoform X1 [K14284]
* 105530281: LOW QUALITY PROTEIN: nuclear RNA export factor 2-like [K14284]
* NXT1 (105533783): NTF2-related export protein 1 [K14285]
* NXT2 (105542823): NTF2-related export protein 2 isoform X1 [K14285]
* GLE1 (105545630): nucleoporin GLE1 [K18723]
* TPR (105553179): nucleoprotein TPR isoform X1 [K09291]
* NUP50 (105542462): nuclear pore complex protein Nup50 [K14295]
* NUP153 (105530179): nuclear pore complex protein Nup153 isoform X1 [K14296]
* NUP98 (105549250): nuclear pore complex protein Nup98-Nup96 isoform X1 [K14297]
* RAE1 (105538318): mRNA export factor isoform X1 [K14298]
* SEC13 (105549532): protein SEC13 homolog isoform X1 [K14004]
* SEH1L (105543577): nucleoporin SEH1 [K14299]
* NUP133 (105553711): nuclear pore complex protein Nup133 [K14300]
* NUP107 (105537111): nuclear pore complex protein Nup107 [K14301]
* NUP37 (105534477): nucleoporin Nup37 [K14302]
* NUP160 (105554845): nuclear pore complex protein Nup160 [K14303]
* NUP85 (105528338): nuclear pore complex protein Nup85 [K14304]
* NUP43 (105528768): nucleoporin Nup43 [K14305]
* NUP62 (105528965): nuclear pore glycoprotein p62 [K14306]
* NUP58 (105553795): nucleoporin p58/p45 isoform X1 [K14307]
* NUP54 (105529116): nucleoporin p54 isoform X1 [K14308]
* NUP93 (105533409): nuclear pore complex protein Nup93 isoform X1 [K14309]
* NUP205 (105553931): nuclear pore complex protein Nup205 [K14310]
* NUP188 (105532874): nucleoporin NUP188 homolog [K14311]
* NUP155 (105553347): nuclear pore complex protein Nup155 isoform X1 [K14312]
* NUP35 (105553888): nucleoporin NUP53 isoform X1 [K14313]
* NUP210L (105554066): nuclear pore membrane glycoprotein 210-like [K14314]
* NUP210 (105542183): LOW QUALITY PROTEIN: nuclear pore membrane glycoprotein 210 [K14314]
* NDC1 (105534879): nucleoporin NDC1 isoform X1 [K14315]
* POM121L2 (105547562): POM121-like protein 2 [K14316]
* POM121C (105536848): nuclear envelope pore membrane protein POM 121C [K14316]
* NUP214 (105532837): nuclear pore complex protein Nup214 isoform X1 [K14317]
* NUP88 (105549940): nuclear pore complex protein Nup88 [K14318]
* RANBP2 (105540048): LOW QUALITY PROTEIN: E3 SUMO-protein ligase RanBP2 [K12172; EC 2.3.2.-]
* SETX (105554933): probable helicase senataxin [K10706; EC 5.6.2.5, 5.6.2.3]
* CHCHD10 (105530419): coiled-coil-helix-coiled-coil-helix domain-containing protein 10, mitochondrial isoform X1 [K22759]
* HSPA5 (105545670): 78 kDa glucose-regulated protein [K09490; EC 5.6.1.10]
* 105548395: vesicle-associated membrane protein-associated protein B/C-like [K10707]
* ATF6 (105551004): cyclic AMP-dependent transcription factor ATF-6 alpha [K09054]
* DDIT3 (105545576): DNA damage-inducible transcript 3 protein isoform X1 [K04452]
* ERN1 (105551753): serine/threonine-protein kinase/endoribonuclease IRE1 [K08852; EC 2.7.11.1, 3.1.26.-]
* XBP1 (105550732): LOW QUALITY PROTEIN: X-box-binding protein 1 [K09027]
* TRAF2 (105543266): TNF receptor-associated factor 2 [K03173; EC 2.3.2.27]
* MAP3K5 (105538551): mitogen-activated protein kinase kinase kinase 5 [K04426; EC 2.7.11.25]
* CASP4 (105534151): caspase-4 [K04741; EC 3.4.22.-]
* EIF2AK3 (105553689): eukaryotic translation initiation factor 2-alpha kinase 3 [K08860; EC 2.7.11.1]
* EIF2S1 (105549624): eukaryotic translation initiation factor 2 subunit 1 [K03237]
* ATF4 (105538852): cyclic AMP-dependent transcription factor ATF-4 isoform X1 [K04374]
* ITPR3 (105544182): inositol 1,4,5-trisphosphate receptor type 3 isoform X1 [K04960]
* SIGMAR1 (105539676): sigma non-opioid intracellular receptor 1 [K20719]
* TNF (105554159): tumor necrosis factor [K03156]
* TNFRSF1A (105541778): tumor necrosis factor receptor superfamily member 1A [K03158]
* TNFRSF1B (105551364): tumor necrosis factor receptor superfamily member 1B [K05141]
* DAXX (105544171): death domain-associated protein 6 [K02308]
* MAP2K3 (105554627): dual specificity mitogen-activated protein kinase kinase 3 isoform X1 [K04432; EC 2.7.12.2]
* MAP2K6 (105544191): dual specificity mitogen-activated protein kinase kinase 6 [K04433; EC 2.7.12.2]
* MAPK11 (105543603): mitogen-activated protein kinase 11 [K04441; EC 2.7.11.24]
* MAPK12 (105543619): mitogen-activated protein kinase 12 [K04441; EC 2.7.11.24]
* MAPK14 (105544221): mitogen-activated protein kinase 14 isoform X1 [K04441; EC 2.7.11.24]
* MAPK13 (105544400): mitogen-activated protein kinase 13 [K04441; EC 2.7.11.24]
* NOS1 (105527995): nitric oxide synthase, brain [K13240; EC 1.14.13.39]
* CCS (105544443): copper chaperone for superoxide dismutase [K04569]
* GPX2 (105538447): LOW QUALITY PROTEIN: glutathione peroxidase 2 [K00432; EC 1.11.1.9]
* GPX8 (105551503): probable glutathione peroxidase 8 isoform X1 [K00432; EC 1.11.1.9]
* GPX1 (105540354): LOW QUALITY PROTEIN: glutathione peroxidase 1 [K00432; EC 1.11.1.9]
* GPX6 (105547609): LOW QUALITY PROTEIN: glutathione peroxidase 6 [K00432; EC 1.11.1.9]
* GPX5 (105547610): epididymal secretory glutathione peroxidase isoform X1 [K00432; EC 1.11.1.9]
* GPX7 (105534944): glutathione peroxidase 7 [K00432; EC 1.11.1.9]
* GPX3 (105543416): LOW QUALITY PROTEIN: glutathione peroxidase 3 [K00432; EC 1.11.1.9]
* CAT (105528698): catalase [K03781; EC 1.11.1.6]
* PRPH (105544899): peripherin isoform X1 [K07607]
* NEFL (105531042): neurofilament light polypeptide [K04572]
* NEFM (105531041): neurofilament medium polypeptide isoform X1 [K04573]
* NEFH (105550722): neurofilament heavy polypeptide [K04574]
* PFN3 (105546707): profilin-3 [K05759]
* PFN4 (105534037): profilin-4 [K05759]
* PFN2 (105534133): profilin-2 [K05759]
* PFN1 (105549954): profilin-1 isoform X1 [K05759]
* ACTB (105551087): actin, cytoplasmic 1 isoform X1 [K05692]
* ACTG1 (105549083): actin, cytoplasmic 2 [K05692]
* ANXA7 (105547496): annexin A7 isoform X1 [K17095]
* ANXA11 (105536281): annexin A11 isoform X1 [K17095]
* KIF5A (105545579): kinesin heavy chain isoform 5A isoform X1 [K10396; EC 5.6.1.3]
* KIF5C (105533106): kinesin heavy chain isoform 5C [K10396; EC 5.6.1.3]
* KIF5B (105537661): kinesin-1 heavy chain [K10396; EC 5.6.1.3]
* 105547973: kinesin light chain 1-like [K10407]
* KLC3 (105535854): kinesin light chain 3 isoform X1 [K10407]
* KLC4 (105544322): LOW QUALITY PROTEIN: kinesin light chain 4 [K10407]
* KLC2 (105544422): kinesin light chain 2 isoform X1 [K10407]
* 105551099: tubulin alpha-3 chain [K07374]
* 105532182: tubulin alpha-3 chain-like [K07374]
* TUBA4A (105528059): tubulin alpha-4A chain isoform X1 [K07374]
* TUBAL3 (105535730): tubulin alpha chain-like 3 [K07374]
* TUBA8 (105542914): tubulin alpha-8 chain isoform X1 [K07374]
* TUBA1C (105544900): tubulin alpha-1C chain isoform X1 [K07374]
* 105544901: tubulin alpha-1B chain isoform X1 [K07374]
* 105544902: tubulin alpha-1B chain-like isoform X1 [K07374]
* 105532706: tubulin beta chain-like [K07375]
* 105532707: tubulin beta-8 chain-like [K07375]
* TUBB (105553127): tubulin beta chain isoform X1 [K07375]
* TUBB1 (105548341): tubulin beta-1 chain isoform X1 [K07375]
* 105542853: tubulin beta chain-like isoform X1 [K07375]
* 105542854: tubulin beta-2A chain isoform X1 [K07375]
* 105543294: tubulin beta-4B chain isoform X1 [K07375]
* 105543301: tubulin beta-8 chain-like [K07375]
* TUBB6 (105543556): tubulin beta-6 chain isoform X1 [K07375]
* TUBB4A (105530075): tubulin beta-4A chain isoform X1 [K07375]
* DCTN1 (105540189): dynactin subunit 1 isoform X1 [K04648]
* DCTN2 (105545578): dynactin subunit 2 isoform X1 [K10424]
* DCTN3 (105539675): dynactin subunit 3 isoform X1 [K10425]
* DCTN4 (105543419): dynactin subunit 4 isoform X1 [K10426]
* DCTN5 (105545141): dynactin subunit 5 isoform X1 [K10427]
* DCTN6 (105538008): dynactin subunit 6 [K10428]
* ACTR1B (105531701): beta-centractin [K16575]
* ACTR1A (105537788): alpha-centractin isoform X1 [K16575]
* ACTR10 (105546419): actin-related protein 10 [K16576]
* HAP1 (105553084): LOW QUALITY PROTEIN: huntingtin-associated protein 1 [K04647]
* DNAH10 (105545850): dynein heavy chain 10, axonemal [K10408]
* DNAH7 (105551781): dynein heavy chain 7, axonemal isoform X1 [K10408]
* DNAH12 (105552696): dynein heavy chain 12, axonemal [K10408]
* DNAH11 (105535007): dynein heavy chain 11, axonemal [K10408]
* DNAH6 (105535250): dynein heavy chain 6, axonemal [K10408]
* DNAH9 (105528794): dynein heavy chain 9, axonemal [K10408]
* DNAH17 (105529656): dynein heavy chain 17, axonemal [K10408]
* DNAH3 (105536668): LOW QUALITY PROTEIN: dynein heavy chain 3, axonemal [K10408]
* DNAH5 (105549581): LOW QUALITY PROTEIN: dynein heavy chain 5, axonemal [K10408]
* DNAH1 (105544010): dynein heavy chain 1, axonemal [K10408]
* DNAH2 (105549962): dynein heavy chain 2, axonemal [K10408]
* DNAH8 (105544405): dynein heavy chain 8, axonemal [K10408]
* DNALI1 (105531557): axonemal dynein light intermediate polypeptide 1 isoform X1 [K10410]
* DNAI1 (105539669): dynein intermediate chain 1, axonemal isoform X1 [K10409]
* DNAI2 (105533573): dynein intermediate chain 2, axonemal [K11143]
* DNAL1 (105541878): dynein light chain 1, axonemal [K10411]
* DNAL4 (105538866): dynein light chain 4, axonemal isoform X1 [K10412]
* SLC1A2 (105528691): excitatory amino acid transporter 2 isoform X1 [K05613]
* NOS2 (105552048): nitric oxide synthase, inducible [K13241; EC 1.14.13.39]
* GRIA1 (105540560): glutamate receptor 1 isoform X1 [K05197]
* GRIA2 (105532333): glutamate receptor 2 isoform X1 [K05198]
* GRIN1 (105543326): glutamate receptor ionotropic, NMDA 1 [K05208]
* GRIN2A (105542605): glutamate receptor ionotropic, NMDA 2A [K05209]
* GRIN2B (105549192): glutamate receptor ionotropic, NMDA 2B [K05210]
* GRIN2C (105555518): glutamate receptor ionotropic, NMDA 2C [K05211]
* GRIN2D (105539212): glutamate receptor ionotropic, NMDA 2D [K05212]
* NRG1 (105537989): pro-neuregulin-1, membrane-bound isoform isoform X1 [K05455]
* NRG2 (105551844): pro-neuregulin-2, membrane-bound isoform [K05456]
* NRG3 (105550326): pro-neuregulin-3, membrane-bound isoform isoform X1 [K05457]
* NRG4 (105541578): pro-neuregulin-4, membrane-bound isoform [K05458]
* ERBB4 (105543943): receptor tyrosine-protein kinase erbB-4 [K05085; EC 2.7.10.1]

Compounds on the reference map, across all species
H2O; ADP; L-Glutamate; Hydrogen peroxide; DNA; RNA; L-Arginine; Copper; Calcium cation; Nitric oxide; Superoxide; 1-Phosphatidyl-1D-myo-inositol 3-phosphate; Hydroxyl radical; Peroxynitrite

The pathway described above: Amyotrophic lateral sclerosis - Mandrillus leucophaeus (drill)
KEGG pathway mleu05014
Class: Human Diseases > Neurodegenerative disease

Amyotrophic lateral sclerosis (ALS) is a neurodegenerative disorder characterized by a progressive degeneration of motor neurons in the brain and spinal cord. In 90% of patients, ALS is sporadic, with no clear genetic linkage. On the other hand, the remaining 10% of cases show familial inheritance, with mutations in SOD1, TDP43(TARDBP), FUS, or C9orf72 genes being the most frequent causes. In spite of such difference, familial ALS and sporadic ALS have similarities in their pathological features. Proposed disease mechanisms contributing to motor neuron degeneration in ALS are: impaired proteostasis, aberrant RNA processing, mitochondrial disfunction and oxidative stress, microglia activation, and axonal dysfunction.

Related pathways
* Oxidative phosphorylation; Nucleocytoplasmic transport; Proteasome; MAPK signaling pathway; ErbB signaling pathway; Calcium signaling pathway; p53 signaling pathway; Mitophagy - animal; Autophagy - animal; Protein processing in endoplasmic reticulum; Apoptosis; Glutamatergic synapse; Regulation of actin cytoskeleton
